Polypeptide chain elongation in Paenirhodobacter hankyongi

Class: Protein biosynthesis. Proteins placed by automatic annotation (unreviewed entries).

Other members. Genes: efp (DYS74_08345, A0A421BQS9)
